Regulon: F511_03000 targets
Species: Dorcoceras hygrometricum
Database: PlantRegMap
Method: promoter scan with the factor's binding motif, no further support

Genes with the motif in their promoter (1307):
F511_00079, F511_00161, F511_00226, F511_00244, F511_00261, F511_00275, F511_00285, F511_00318, F511_00511, F511_00580, F511_00649, F511_00754, F511_00801, F511_00831, F511_00890, F511_00967, F511_01074, F511_01163, F511_01190, F511_01205, F511_01230, F511_01356, F511_01372, F511_01403, F511_01426,
F511_01433, F511_01506, F511_01613, F511_01663, F511_01665, F511_01766, F511_01965, F511_01992, F511_01994, F511_02002, F511_02047, F511_02128, F511_02209, F511_02217, F511_02229, F511_02238, F511_02344, F511_02354, F511_02357, F511_02361, F511_02362, F511_02368, F511_02370, F511_02371, F511_02377,
F511_02382, F511_02384, F511_02385, F511_02387, F511_02397, F511_02398, F511_02403, F511_02406, F511_02409, F511_02411, F511_02414, F511_02416, F511_02418, F511_02421, F511_02459, F511_02528, F511_02573, F511_02605, F511_02652, F511_02674, F511_02752, F511_02783, F511_02942, F511_02991, F511_02993,
F511_03022, F511_03051, F511_03071, F511_03081, F511_03111, F511_03226, F511_03246, F511_03294, F511_03391, F511_03416, F511_03470, F511_03533, F511_03539, F511_03545, F511_03561, F511_03564, F511_03565, F511_03618, F511_03630, F511_03665, F511_03673, F511_03696, F511_03719, F511_03894, F511_03983,
F511_04019, F511_04037, F511_04038, F511_04080, F511_04099, F511_04110, F511_04133, F511_04134, F511_04190, F511_04205, F511_04208, F511_04211, F511_04219, F511_04239, F511_04249, F511_04284, F511_04287, F511_04304, F511_04306, F511_04308, F511_04322, F511_04330, F511_04333, F511_04335, F511_04419,
F511_04438, F511_04478, F511_04487, F511_04495, F511_04519, F511_04551, F511_04609, F511_04620, F511_04653, F511_04723, F511_04832, F511_04935, F511_04943, F511_04978, F511_04999, F511_05087, F511_05092, F511_05127, F511_05220, F511_05303, F511_05326, F511_05389, F511_05407, F511_05428, F511_05533,
F511_05583, F511_05676, F511_05707, F511_05738, F511_05741, F511_05745, F511_05774, F511_05779, F511_05832, F511_05856, F511_05939, F511_06063, F511_06123, F511_06136, F511_06227, F511_06253, F511_06275, F511_06304, F511_06376, F511_06434, F511_06510, F511_06511, F511_06518, F511_06540, F511_06559,
F511_06587, F511_06606, F511_06679, F511_06703, F511_06704, F511_06751, F511_06866, F511_06894, F511_06930, F511_06946, F511_06993, F511_07016, F511_07017, F511_07056, F511_07064, F511_07065, F511_07098, F511_07145, F511_07147, F511_07148, F511_07149, F511_07284, F511_07307, F511_07331, F511_07445,
F511_07537, F511_07635, F511_07638, F511_07675, F511_07697, F511_07728, F511_07765, F511_07900, F511_07927, F511_08005, F511_08020, F511_08027, F511_08034, F511_08040, F511_08042, F511_08044, F511_08060, F511_08077, F511_08078, F511_08084, F511_08086, F511_08087, F511_08094, F511_08098, F511_08106,
F511_08119, F511_08124, F511_08283, F511_08351, F511_08383, F511_08419, F511_08470, F511_08489, F511_08490, F511_08495, F511_08502, F511_08506, F511_08510, F511_08511, F511_08517, F511_08519, F511_08522, F511_08527, F511_08531, F511_08534, F511_08588, F511_08589, F511_08628, F511_08835, F511_08836,
F511_08964, F511_08970, F511_09090, F511_09140, F511_09230, F511_09295, F511_09360, F511_09361, F511_09362, F511_09364, F511_09368, F511_09376, F511_09382, F511_09385, F511_09390, F511_09392, F511_09393, F511_09394, F511_09398, F511_09402, F511_09403, F511_09407, F511_09447, F511_09450, F511_09451,
F511_09581, F511_09726, F511_09727, F511_09793, F511_09797, F511_09828, F511_09858, F511_09865, F511_09897, F511_09991, F511_10017, F511_10040, F511_10053, F511_10054, F511_10125, F511_10131, F511_10152, F511_10334, F511_10358, F511_10463, F511_10496, F511_10529, F511_10604, F511_10743, F511_10754,
F511_10783, F511_10799, F511_10806, F511_10855, F511_10955, F511_10985, F511_11016, F511_11162, F511_11210, F511_11270, F511_11308, F511_11400, F511_11431, F511_11520, F511_11536, F511_11549, F511_11555, F511_11590, F511_11603, F511_11707, F511_11710, F511_11764, F511_11765, F511_11847, F511_11857,
F511_11904, F511_11929, F511_11954, F511_11994, F511_12010, F511_12034, F511_12072, F511_12083, F511_12129, F511_12162, F511_12186, F511_12216, F511_12240, F511_12268, F511_12284, F511_12291, F511_12311, F511_12313, F511_12328, F511_12332, F511_12334, F511_12337, F511_12354, F511_12398, F511_12499,
F511_12584, F511_12635, F511_12670, F511_12712, F511_12783, F511_12789, F511_12931, F511_12936, F511_12953, F511_12986, F511_13000, F511_13031, F511_13192, F511_13205, F511_13413, F511_13429, F511_13565, F511_13572, F511_13585, F511_13775, F511_13777, F511_13784, F511_13793, F511_13830, F511_13959,
F511_13960, F511_14047, F511_14074, F511_14182, F511_14190, F511_14230, F511_14341, F511_14356, F511_14498, F511_14499, F511_14584, F511_14585, F511_14605, F511_14631, F511_14744, F511_14778, F511_14787, F511_14866, F511_14981, F511_15027, F511_15039, F511_15079, F511_15167, F511_15218, F511_15260,
F511_15308, F511_15351, F511_15366, F511_15408, F511_15517, F511_15546, F511_15549, F511_15554, F511_15556, F511_15560, F511_15561, F511_15563, F511_15564, F511_15567, F511_15573, F511_15578, F511_15615, F511_15680, F511_15736, F511_15746, F511_15747, F511_15753, F511_15784, F511_15822, F511_15825,
F511_15949, F511_16007, F511_16020, F511_16040, F511_16128, F511_16145, F511_16177, F511_16202, F511_16204, F511_16227, F511_16326, F511_16375, F511_16412, F511_16471, F511_16552, F511_16572, F511_16592, F511_16641, F511_16706, F511_16745, F511_16756, F511_16809, F511_16821, F511_17016, F511_17049,
F511_17086, F511_17102, F511_17117, F511_17118, F511_17136, F511_17254, F511_17277, F511_17487, F511_17494, F511_17575, F511_17591, F511_17607, F511_17608, F511_17622, F511_17655, F511_17750, F511_17758, F511_17805, F511_17813, F511_17822, F511_17836, F511_17992, F511_18007, F511_18011, F511_18013,
F511_18021, F511_18068, F511_18127, F511_18190, F511_18199, F511_18213, F511_18256, F511_18293, F511_18436, F511_18506, F511_18533, F511_18627, F511_18645, F511_18678, F511_18736, F511_18737, F511_18743, F511_18745, F511_18806, F511_18828, F511_18842, F511_18870, F511_18885, F511_18930, F511_19010,
F511_19017, F511_19098, F511_19131, F511_19132, F511_19160, F511_19173, F511_19270, F511_19295, F511_19297, F511_19310, F511_19399, F511_19413, F511_19438, F511_19452, F511_19503, F511_19534, F511_19574, F511_19584, F511_19585, F511_19668, F511_19690, F511_19695, F511_19719, F511_19740, F511_19747,
F511_19774, F511_19845, F511_19907, F511_19999, F511_20028, F511_20050, F511_20069, F511_20086, F511_20155, F511_20175, F511_20253, F511_20302, F511_20317, F511_20449, F511_20455, F511_20514, F511_20518, F511_20543, F511_20585, F511_20657, F511_20674, F511_20695, F511_20845, F511_20874, F511_20888,
F511_20913, F511_20969, F511_20994, F511_21003, F511_21070, F511_21085, F511_21121, F511_21128, F511_21135, F511_21139, F511_21166, F511_21220, F511_21250, F511_21285, F511_21315, F511_21344, F511_21376, F511_21391, F511_21507, F511_21536, F511_21548, F511_21622, F511_21627, F511_21695, F511_21719,
F511_21893, F511_21897, F511_21939, F511_21943, F511_21988, F511_22040, F511_22066, F511_22154, F511_22218, F511_22237, F511_22257, F511_22336, F511_22351, F511_22367, F511_22417, F511_22423, F511_22435, F511_22436, F511_22507, F511_22529, F511_22544, F511_22592, F511_22674, F511_22692, F511_22724,
F511_22734, F511_22754, F511_22780, F511_22785, F511_22853, F511_22954, F511_23027, F511_23031, F511_23059, F511_23070, F511_23086, F511_23105, F511_23232, F511_23248, F511_23260, F511_23291, F511_23309, F511_23340, F511_23350, F511_23418, F511_23435, F511_23508, F511_23636, F511_23681, F511_23685,
F511_23706, F511_23736, F511_23738, F511_23780, F511_23786, F511_23800, F511_23820, F511_23887, F511_23963, F511_23976, F511_24004, F511_24067, F511_24159, F511_24175, F511_24183, F511_24237, F511_24244, F511_24253, F511_24278, F511_24279, F511_24282, F511_24284, F511_24317, F511_24345, F511_24366,
F511_24403, F511_24419, F511_24451, F511_24461, F511_24467, F511_24512, F511_24564, F511_24592, F511_24596, F511_24641, F511_24829, F511_24918, F511_24923, F511_24996, F511_25039, F511_25108, F511_25139, F511_25194, F511_25195, F511_25197, F511_25198, F511_25199, F511_25201, F511_25205, F511_25209,
F511_25215, F511_25220, F511_25238, F511_25290, F511_25291, F511_25318, F511_25467, F511_25527, F511_25680, F511_25690, F511_25773, F511_25784, F511_25907, F511_25912, F511_26095, F511_26224, F511_26338, F511_26339, F511_26340, F511_26492, F511_26535, F511_26601, F511_26645, F511_26663, F511_26664,
F511_26725, F511_26761, F511_26773, F511_26803, F511_26875, F511_26908, F511_26927, F511_26963, F511_26974, F511_26981, F511_27041, F511_27046, F511_27079, F511_27096, F511_27128, F511_27170, F511_27172, F511_27190, F511_27282, F511_27361, F511_27481, F511_27506, F511_27567, F511_27576, F511_27595,
F511_27615, F511_27684, F511_27717, F511_27734, F511_27760, F511_27775, F511_27776, F511_27801, F511_27835, F511_27870, F511_27974, F511_27978, F511_28024, F511_28042, F511_28046, F511_28049, F511_28054, F511_28086, F511_28159, F511_28160, F511_28161, F511_28171, F511_28189, F511_28192, F511_28237,
F511_28424, F511_28427, F511_28484, F511_28595, F511_28634, F511_28646, F511_28660, F511_28785, F511_28795, F511_28823, F511_28861, F511_28893, F511_28965, F511_29048, F511_29054, F511_29067, F511_29082, F511_29093, F511_29100, F511_29186, F511_29245, F511_29257, F511_29318, F511_29365, F511_29371,
F511_29387, F511_29430, F511_29437, F511_29486, F511_29559, F511_29616, F511_29632, F511_29637, F511_29647, F511_29656, F511_29681, F511_29801, F511_29817, F511_29853, F511_29902, F511_29919, F511_29922, F511_29935, F511_29951, F511_29958, F511_29961, F511_29963, F511_29965, F511_29974, F511_30009,
F511_30018, F511_30042, F511_30046, F511_30117, F511_30118, F511_30140, F511_30175, F511_30224, F511_30225, F511_30229, F511_30271, F511_30289, F511_30307, F511_30326, F511_30368, F511_30443, F511_30556, F511_30574, F511_30576, F511_30595, F511_30766, F511_30797, F511_30880, F511_30938, F511_30981,
F511_31034, F511_31072, F511_31088, F511_31274, F511_31302, F511_31315, F511_31374, F511_31444, F511_31533, F511_31748, F511_31777, F511_31814, F511_31839, F511_31842, F511_31843, F511_31876, F511_31946, F511_32051, F511_32059, F511_32097, F511_32112, F511_32168, F511_32197, F511_32290, F511_32312,
F511_32344, F511_32404, F511_32461, F511_32472, F511_32512, F511_32637, F511_32647, F511_32706, F511_32725, F511_32750, F511_32827, F511_32868, F511_32928, F511_32941, F511_32970, F511_32992, F511_33180, F511_33191, F511_33244, F511_33259, F511_33264, F511_33288, F511_33289, F511_33290, F511_33291,
F511_33292, F511_33293, F511_33347, F511_33368, F511_33376, F511_33392, F511_33398, F511_33412, F511_33421, F511_33427, F511_33461, F511_33561, F511_33564, F511_33574, F511_33580, F511_33675, F511_33680, F511_33718, F511_33744, F511_33789, F511_33808, F511_33811, F511_33824, F511_33847, F511_33861,
F511_33947, F511_34102, F511_34192, F511_34198, F511_34218, F511_34267, F511_34294, F511_34338, F511_34380, F511_34443, F511_34458, F511_34648, F511_34652, F511_34654, F511_34686, F511_34710, F511_34780, F511_34781, F511_34784, F511_34785, F511_34786, F511_34808, F511_34922, F511_34958, F511_34969,
F511_35028, F511_35073, F511_35137, F511_35211, F511_35217, F511_35218, F511_35222, F511_35244, F511_35252, F511_35265, F511_35321, F511_35387, F511_35419, F511_35486, F511_35502, F511_35527, F511_35559, F511_35592, F511_35618, F511_35664, F511_35670, F511_35683, F511_35734, F511_35781, F511_35796,
F511_35802, F511_35810, F511_35861, F511_35875, F511_35877, F511_35928, F511_35956, F511_35983, F511_35989, F511_35996, F511_36094, F511_36120, F511_36140, F511_36143, F511_36191, F511_36230, F511_36249, F511_36332, F511_36350, F511_36486, F511_36512, F511_36521, F511_36584, F511_36585, F511_36619,
F511_36631, F511_36660, F511_36663, F511_36754, F511_36756, F511_36783, F511_36935, F511_37064, F511_37072, F511_37113, F511_37159, F511_37206, F511_37207, F511_37212, F511_37223, F511_37240, F511_37254, F511_37285, F511_37365, F511_37367, F511_37433, F511_37508, F511_37549, F511_37552, F511_37572,
F511_37660, F511_37700, F511_37750, F511_37773, F511_37852, F511_37942, F511_38016, F511_38027, F511_38031, F511_38129, F511_38177, F511_38305, F511_38329, F511_38402, F511_38563, F511_38583, F511_38585, F511_38591, F511_38629, F511_38633, F511_38644, F511_38651, F511_38749, F511_38753, F511_38815,
F511_38834, F511_38874, F511_39016, F511_39034, F511_39053, F511_39070, F511_39093, F511_39105, F511_39190, F511_39212, F511_39312, F511_39378, F511_39383, F511_39427, F511_39493, F511_39498, F511_39547, F511_39622, F511_39657, F511_39897, F511_39899, F511_39901, F511_39912, F511_40026, F511_40086,
F511_40195, F511_40198, F511_40307, F511_40366, F511_40374, F511_40402, F511_40409, F511_40465, F511_40504, F511_40582, F511_40593, F511_40686, F511_40720, F511_40722, F511_40732, F511_40766, F511_40831, F511_40834, F511_40876, F511_40899, F511_40905, F511_40909, F511_40912, F511_40942, F511_40967,
F511_40999, F511_41000, F511_41021, F511_41050, F511_41067, F511_41086, F511_41133, F511_41148, F511_41165, F511_41214, F511_41241, F511_41303, F511_41474, F511_41627, F511_41648, F511_41674, F511_41749, F511_41756, F511_41818, F511_41819, F511_41854, F511_41887, F511_41987, F511_42031, F511_42056,
F511_42061, F511_42070, F511_42109, F511_42143, F511_42153, F511_42256, F511_42344, F511_42372, F511_42437, F511_42465, F511_42500, F511_42565, F511_42588, F511_42778, F511_42859, F511_42894, F511_42945, F511_42951, F511_43054, F511_43067, F511_43071, F511_43089, F511_43113, F511_43132, F511_43215,
F511_43249, F511_43319, F511_43324, F511_43343, F511_43364, F511_43412, F511_43528, F511_43542, F511_43543, F511_43561, F511_43569, F511_43607, F511_43629, F511_43659, F511_43696, F511_43718, F511_43728, F511_43742, F511_43764, F511_43766, F511_43793, F511_43808, F511_43851, F511_43915, F511_43996,
F511_44043, F511_44129, F511_44133, F511_44152, F511_44154, F511_44166, F511_44194, F511_44234, F511_44235, F511_44271, F511_44355, F511_44365, F511_44371, F511_44494, F511_44528, F511_44546, F511_44561, F511_44578, F511_44592, F511_44594, F511_44600, F511_44669, F511_44715, F511_44722, F511_44781,
F511_44826, F511_44852, F511_44980, F511_44997, F511_45018, F511_45020, F511_45063, F511_45085, F511_45089, F511_45095, F511_45100, F511_45102, F511_45162, F511_45168, F511_45176, F511_45178, F511_45183, F511_45184, F511_45189, F511_45191, F511_45197, F511_45211, F511_45267, F511_45282, F511_45298,
F511_45312, F511_45323, F511_45332, F511_45334, F511_45347, F511_45358, F511_45370, F511_45384, F511_45400, F511_45413, F511_45419, F511_45425, F511_45431, F511_45463, F511_45468, F511_45493, F511_45528, F511_45532, F511_45538, F511_45539, F511_45547, F511_45556, F511_45557, F511_45559, F511_45591,
F511_45613, F511_45704, F511_45708, F511_45726, F511_45768, F511_45769, F511_45783, F511_45788, F511_45802, F511_45807, F511_45871, F511_45884, F511_45892, F511_45931, F511_45969, F511_45972, F511_46009, F511_46016, F511_46113, F511_46120, F511_46148, F511_46153, F511_46217, F511_46242, F511_46254,
F511_46336, F511_46346, F511_46356, F511_46367, F511_46393, F511_46457, F511_46470, F511_46503, F511_46509, F511_46540, F511_46544, F511_46545, F511_46573, F511_46603, F511_46622, F511_46629, F511_46642, F511_46669, F511_46682, F511_46693, F511_46721, F511_46722, F511_46744, F511_46793, F511_46802,
F511_46806, F511_46846, F511_46875, F511_46883, F511_46925, F511_46960, F511_46973, F511_46993, F511_47005, F511_47015, F511_47019, F511_47030, F511_47069, F511_47137, F511_47237, F511_47283, F511_47318, F511_47338, F511_47366, F511_47385, F511_47389, F511_47417, F511_47443, F511_47450, F511_47452,
F511_47509, F511_47514, F511_47518, F511_47524, F511_47595, F511_47745, F511_47757
